1-deoxy-D-xylulose 5-phosphate biosynthesis in Deinococcus deserti VCD115

Class: Metabolic intermediate biosynthesis. Proteins placed by automatic annotation (unreviewed entries).

Sub-pathway: 1-deoxy-D-xylulose 5-phosphate from D-glyceraldehyde 3-phosphate and pyruvate
Step 1 of 1: 1-deoxy-D-xylulose-5-phosphate synthase (EC 2.2.1.7). Genes: dxs (Deide_09430, C1D1U7)
  D-glyceraldehyde 3-phosphate + pyruvate + H(+) = 1-deoxy-D-xylulose 5-phosphate + CO2 [RHEA:12605]
